MapMan bin: Protein modification > phosphorylation > TKL protein kinase superfamily > protein kinase (LRR-IV)
Species: Setaria italica
Database: MapMan bin assignment (PLAZA 5.0)
Identifier: 18.4.1.4
Parent bin: Protein modification > phosphorylation > TKL protein kinase superfamily

Genes assigned to this bin (2):
- Seita.5G259500
- Seita.6G084700
